Organism: Glaciihabitans INWT7, genome GCF_014217685.1 (Actinomycetota); 4 of 8 orthologous groups of one pathway present.

- UbiE, Ubiquinone/menaquinone biosynthesis C-methylase UbiE/MenG (COG2226): F1C58_RS01445 (WP_255461398.1, 255 aa), F1C58_RS03995 (WP_185202783.1, 215 aa), F1C58_RS04735 (WP_185203020.1, 254 aa), F1C58_RS08020 (WP_185203878.1, 266 aa), F1C58_RS12165 (WP_185201357.1, 246 aa)
- CypX, Cytochrome P450 (COG2124; EC 1.14.14.46): F1C58_RS04480 (WP_185202941.1, 419 aa), F1C58_RS12700 (WP_255461102.1, 419 aa), F1C58_RS12715 (WP_219731974.1, 388 aa)
  a C2-C8-saturated long-chain fatty acyl-[ACP] + 2 reduced [flavodoxin] + 3 O2 = 6-carboxyhexanoyl-[ACP] + a fatty aldehyde + 2 oxidized [flavodoxin] + 3 H2O + 3 H(+)
- BioA, Adenosylmethionine-8-amino-7-oxononanoate aminotransferase (COG0161; EC 2.6.1.62): F1C58_RS05625 (WP_185203304.1, 476 aa)
  (8S)-8-amino-7-oxononanoate + S-adenosyl-L-methionine = S-adenosyl-4-methylsulfanyl-2-oxobutanoate + (7R,8S)-7,8-diammoniononanoate
- BirA2, Biotin-protein ligase (COG0340; EC 6.3.4.15): F1C58_RS02915 (WP_185202528.1, 270 aa)
  biotin + L-lysyl-[protein] + ATP = N(6)-biotinyl-L-lysyl-[protein] + AMP + diphosphate + H(+)
Not found in this genome: BioW (COG1424), BioF (COG0156), BioD (COG0132), BioB (COG0502)

Pathway or system: Biotin biosynthesis.
